MapMan bin: Lipid metabolism > glycerolipid biosynthesis > phosphatidylcholine > choline homeostasis > choline kinase
Species: Beta vulgaris
Database: MapMan bin assignment (PLAZA 5.0)
Identifier: 5.2.5.5.2
Parent bin: Lipid metabolism > glycerolipid biosynthesis > phosphatidylcholine > choline homeostasis

Genes assigned to this bin (3):
- EL10Ac2g02747
- EL10Ac1g01609
- EL10Ac2g02749
